# Protein translocation > endoplasmic reticulum

Organism: Beta vulgaris subsp. vulgaris
Source: MapMan bin assignment (MapMan store resource 534)

Protein translocation > endoplasmic reticulum > co-translational insertion system (19):
bv9_223110_ohsk, bv5_124460_qmpf, bv9_219280_gkxu, bv1_017180_shtm, bv3_070160_kwxi, bv7_171430_nfwm, bv3_058220_wpfa, bv6_132280_pejk, bv_020140_wtxp, bv4_085450_oysr, bv7_168050_fszh, bv4_072730_fagd, bv_030330_wwwj, bv5_117520_wqiw, bv3_053200_drje, bv6_132110_toek, bv5_117280_iqfs, bv1_018440_rcps, bv8_181270_tfjt

Protein translocation > endoplasmic reticulum > GET post-translational insertion system (5):
bv2_036590_jwnf, bv1_020050_ccea, bv1_020350_jdhh, bv2_043820_wjrq, bv3_053370_paxx

Identifier: 23.3
Parent bin: Protein translocation
Child terms with annotated genes: Protein translocation > endoplasmic reticulum > co-translational insertion system (19); Protein translocation > endoplasmic reticulum > GET post-translational insertion system (5)
